A KEGG organism pathway
Organism: Laccaria bicolor (Eukaryotes > Fungi > Basidiomycetes > Agaricomycetes)
Derived from the reference map by orthology, which does not show that the pathway is active here.

Reaction sequence 1 (genes listed for only part of it):
Step 1: 4-Hydroxybenzoate + all-trans-Polyprenyl diphosphate => 4-Hydroxy-3-polyprenylbenzoate. all-trans-Polyprenyl diphosphate + 4-Hydroxybenzoate <=> 4-Hydroxy-3-polyprenylbenzoate + Diphosphate (R05000, EC 2.5.1.39). Catalysed by 4-hydroxybenzoate polyprenyltransferase: LACBIDRAFT_160541, LACBIDRAFT_246255.
Step 2: 4-Hydroxy-3-polyprenylbenzoate => 3,4-Dihydroxy-5-polyprenylbenzoate. 4-Hydroxy-3-polyprenylbenzoate + 2 Reduced [2Fe-2S] ferredoxin + Oxygen + 2 H+ <=> 3,4-Dihydroxy-5-polyprenylbenzoate + 2 Oxidized [2Fe-2S] ferredoxin + H2O (R08770, EC 1.14.15.45). Catalysed by 4-hydroxy-3-polyprenylbenzoate 5-hydroxylase / 2-methoxy-6-polyprenylphenol 4-hydroxylase: LACBIDRAFT_305494.
Step 3: 3,4-Dihydroxy-5-polyprenylbenzoate => 3-Methoxy-4-hydroxy-5-polyprenylbenzoate. 3,4-Dihydroxy-5-polyprenylbenzoate + S-Adenosyl-L-methionine <=> 3-Methoxy-4-hydroxy-5-polyprenylbenzoate + S-Adenosyl-L-homocysteine (R08771, EC 2.1.1.114). Catalysed by polyprenyldihydroxybenzoate methyltransferase / 3-demethylubiquinol 3-O-methyltransferase: LACBIDRAFT_229597.
Step 4: 3-Methoxy-4-hydroxy-5-polyprenylbenzoate => 2-Polyprenyl-6-methoxyphenol. 3-Methoxy-4-hydroxy-5-polyprenylbenzoate <=> 2-Polyprenyl-6-methoxyphenol + CO2 (R08772, EC 4.1.1.130). Catalysed by 4-hydroxy-3-methoxy-5-polyprenylbenzoate decarboxylase: LACBIDRAFT_184142.
Step 5: 2-Polyprenyl-6-methoxyphenol => 2-Methoxy-6-all-trans-polyprenyl-1,4-benzoquinol. 2-Polyprenyl-6-methoxyphenol + 2 Reduced [2Fe-2S] ferredoxin + Oxygen + 2 H+ <=> 2-Methoxy-6-all-trans-polyprenyl-1,4-benzoquinol + 2 Oxidized [2Fe-2S] ferredoxin + H2O (R13426, EC 1.14.15.46). Catalysed by 4-hydroxy-3-polyprenylbenzoate 5-hydroxylase / 2-methoxy-6-polyprenylphenol 4-hydroxylase: LACBIDRAFT_305494.
Step 6: 2-Methoxy-6-all-trans-polyprenyl-1,4-benzoquinol => 5-Methoxy-2-methyl-3-(all-trans-polyprenyl)benzene-1,4-diol. S-Adenosyl-L-methionine + 2-Methoxy-6-all-trans-polyprenyl-1,4-benzoquinol <=> S-Adenosyl-L-homocysteine + 5-Methoxy-2-methyl-3-(all-trans-polyprenyl)benzene-1,4-diol (R09737, EC 2.1.1.201). Catalysed by 2-methoxy-6-polyprenyl-1,4-benzoquinol methylase: LACBIDRAFT_323025.
Step 7: 5-Methoxy-2-methyl-3-(all-trans-polyprenyl)benzene-1,4-diol <=> 2-Polyprenyl-3-methyl-6-methoxy-1,4-benzoquinone. Reaction R13456. No gene is listed for this step.
Step 8: 2-Polyprenyl-3-methyl-6-methoxy-1,4-benzoquinone => 2-Polyprenyl-3-methyl-5-hydroxy-6-methoxy-1,4-benzoquinone. Reaction R13408. No gene is listed for this step.
Step 9: 2-Polyprenyl-3-methyl-5-hydroxy-6-methoxy-1,4-benzoquinone <=> Ubiquinone. 2-Polyprenyl-3-methyl-5-hydroxy-6-methoxy-1,4-benzoquinone + S-Adenosyl-L-methionine <=> Ubiquinone + S-Adenosyl-L-homocysteine (R08781, EC 2.1.1.64). Catalysed by polyprenyldihydroxybenzoate methyltransferase / 3-demethylubiquinol 3-O-methyltransferase: LACBIDRAFT_229597.

Further reactions:
- Phylloquinone => Phylloquinol. Phylloquinone + NADH + H+ <=> Phylloquinol + NAD+ (R03816, EC 1.6.5.2). Catalysed by NAD(P)H dehydrogenase (quinone): LACBIDRAFT_185266, LACBIDRAFT_190833.
- Menaquinone => Menaquinol. Menaquinone + H+ + NADH <=> Menaquinol + NAD+ (R02964, EC 1.6.5.2). Catalysed by NAD(P)H dehydrogenase (quinone): LACBIDRAFT_185266, LACBIDRAFT_190833.
- L-Tyrosine => 3-(4-Hydroxyphenyl)pyruvate. L-Tyrosine + 2-Oxoglutarate <=> 3-(4-Hydroxyphenyl)pyruvate + L-Glutamate (R00734, EC 2.6.1.5, 2.6.1.57). Catalysed by aromatic amino acid aminotransferase I / 2-aminoadipate transaminase: LACBIDRAFT_311755.
- 4-Coumarate => p-Coumaroyl-CoA. ATP + 4-Coumarate + CoA <=> AMP + Diphosphate + p-Coumaroyl-CoA (R01616, EC 6.2.1.12). Catalysed by 4-coumarate--CoA ligase: LACBIDRAFT_308712, LACBIDRAFT_308714.
- 2-Hexaprenyl-3-methyl-5-hydroxy-6-methoxy-1,4-benzoquinone => Ubiquinone. 2-Hexaprenyl-3-methyl-5-hydroxy-6-methoxy-1,4-benzoquinone + S-Adenosyl-L-methionine <=> Ubiquinone-6 + S-Adenosyl-L-homocysteine (R02175, EC 2.1.1.64). Catalysed by polyprenyldihydroxybenzoate methyltransferase / 3-demethylubiquinol 3-O-methyltransferase: LACBIDRAFT_229597.
- S-Adenosyl-L-methionine + 3-Demethylubiquinone-9 <=> S-Adenosyl-L-homocysteine + Ubiquinone-9 (R07235, EC 2.1.1.64). Catalysed by polyprenyldihydroxybenzoate methyltransferase / 3-demethylubiquinol 3-O-methyltransferase: LACBIDRAFT_229597.
- 2-Polyprenyl-6-methoxyphenol + Oxygen <=> 2-Polyprenyl-6-methoxy-1,4-benzoquinone + H2O (R08773, EC 1.14.13.-). Catalysed by 4-hydroxy-3-polyprenylbenzoate 5-hydroxylase / 2-methoxy-6-polyprenylphenol 4-hydroxylase: LACBIDRAFT_305494.
- 2-Polyprenyl-6-methoxy-1,4-benzoquinone + S-Adenosyl-L-methionine <=> 2-Polyprenyl-3-methyl-6-methoxy-1,4-benzoquinone + S-Adenosyl-L-homocysteine (R08774). Catalysed by 2-methoxy-6-polyprenyl-1,4-benzoquinol methylase: LACBIDRAFT_323025.

The pathway described above: Ubiquinone and other terpenoid-quinone biosynthesis - Laccaria bicolor
KEGG pathway lbc00130
Class: Metabolism > Metabolism of cofactors and vitamins

Ubiquinone (UQ), also called coenzyme Q, and plastoquinone (PQ) are electron carriers in oxidative phosphorylation and photosynthesis, respectively. The quinoid nucleus of ubiquinone is derived from the shikimate pathway; 4-hydroxybenzoate is directly formed from chorismate in bacteria, while it can be formed from either chorismate or tyrosine in yeast. The following biosynthesis of terpenoid moiety involves reactions of prenylation, decarboxylation, and three hydroxylations alternating with three methylations. The order of these reactions are somewhat different between bacteria and yeast. Phylloquinone (vitamin K1), menaquinone (vitamin K2), and tocopherol (vitamin E) are fat-soluble vitamins. Phylloquinone is a compound present in all photosynthetic plants serving as a cofactor for photosystem I-mediated electron transport. Menaquinone is an obligatory component of the electron-transfer pathway in bacteria.
